Organism: Parasutterella excrementihominis YIT 11859. Proteins placed by automatic annotation (unreviewed entries).

Sub-pathway: glycine from L-serine
Step 1 of 1: glycine hydroxymethyltransferase (EC 2.1.2.1). Genes: glyA (HMPREF9439_02399, F3QN68)
  (6R)-5,10-methylene-5,6,7,8-tetrahydrofolate + glycine + H2O = (6S)-5,6,7,8-tetrahydrofolate + L-serine [RHEA:15481]

Pathway: glycine biosynthesis (amino-acid biosynthesis) in Parasutterella excrementihominis YIT 11859.
